Transferases: transferring alkyl or aryl groups, other than methyl groups (EC 2.5) in the metabolic network seed_Seed198094_1 of Bacillus anthracis

- porphobilinogen:(4-[2-carboxyethyl]-3-[carboxymethyl]pyrrol-2-yl)methyltransferase (hydrolysing) (rxn00060): 4 porphobilinogen + H2O => hydroxymethylbilane + 4 NH4(+) [cytoplasm]. Genes: peg.4337. EC 2.5.1.61
- Phosphoenolpyruvate:3-phosphoshikimate 5-O-(1-carboxyvinyl)-transferase (rxn02476): 3-phosphoshikimate + phosphoenolpyruvate <=> 5-O-(1-carboxyvinyl)-3-phosphoshikimate + phosphate [cytoplasm]. Genes: peg.2716. EC 2.5.1.19
- O4-succinyl-L-homoserine:hydrogen sulfide S-(3-amino-3-carboxypropyl)transferase (rxn05957): L-homocysteine + succinate <=> hydrogen sulfide + O-succinyl-L-homoserine [cytoplasm]. Genes: peg.5232. EC 2.5.1.48
- O-Succinyl-L-homoserine succinate-lyase (deaminating; 2-oxobutanoate-forming) (rxn00740): O-succinyl-L-homoserine + H2O => 2-oxobutanoate + H(+) + succinate + NH4(+) [cytoplasm]. Genes: peg.4133. EC 2.5.1.48
- R05611 (rxn12008): all-trans-heptaprenyl diphosphate + isopentenyl diphosphate => diphosphate + all-trans-octaprenyl diphosphate [cytoplasm]. EC 2.5.1.-
- R06858 (rxn04673): 1,4-dihydroxy-2-naphthoate + phytyl diphosphate => diphosphate + CO2 + demethylphylloquinone [cytoplasm]. Genes: peg.4727. EC 2.5.1.-
- O-Acetyl-L-homoserine succinate-lyase (adding cysteine) (rxn02302): D-cystathionine + H(+) + acetate <=> O-acetyl-L-homoserine + L-cysteine [cytoplasm]. Genes: peg.4133. EC 2.5.1.48
- 2-amino-4-hydroxy-6-hydroxymethyl-7,8-dihydropteridine:4-aminobenzoate 2-amino-4-hydroxydihydropteridine-6-methenyltransferase (rxn02200): 4-aminobenzoate + 6-hydroxymethyl-7,8-dihydropterin <=> 7,8-dihydropteroate + H2O [cytoplasm]. Genes: peg.68. EC 2.5.1.15
- geranylgeranyl-diphosphate:isopentenyl-diphosphate transtransferase (rxn05287): (2E,6E,10E)-geranylgeranyl diphosphate + isopentenyl diphosphate => diphosphate + (2E,6E,10E,14E)-geranylfarnesyl diphosphate [cytoplasm]. Genes: peg.1412 and peg.1414. EC 2.5.1.81
- R05612 (rxn03891): all-trans-hexaprenyl diphosphate + isopentenyl diphosphate => diphosphate + all-trans-heptaprenyl diphosphate [cytoplasm]. Genes: peg.1412 and peg.1414. EC 2.5.1.30
- R05613 (rxn03892): (2E,6E,10E,14E)-geranylfarnesyl diphosphate + isopentenyl diphosphate => diphosphate + all-trans-hexaprenyl diphosphate [cytoplasm]. Genes: peg.1412 and peg.1414. EC 2.5.1.-, 2.5.1.33
- R02508 (rxn01816): D-cystathionine + H(+) + succinate <=> L-cysteine + O-succinyl-L-homoserine [cytoplasm]. Genes: peg.4133. EC 2.5.1.48
- 2-amino-4-hydroxy-6-hydroxymethyl-7,8-dihydropteridine-diphosphate:4-aminobenzoate 2-amino-4-hydroxydihydropteridine-6-methenyltransferase (rxn02201): 4-aminobenzoate + (7,8-dihydropterin-6-yl)methyl diphosphate => diphosphate + 7,8-dihydropteroate [cytoplasm]. Genes: peg.68. EC 2.5.1.15
- O-acetyl-L-homoserine:hydrogen sulfide S-(3-amino-3-carboxypropyl)transferase (rxn00952): hydrogen sulfide + O-acetyl-L-homoserine => L-homocysteine + acetate [cytoplasm]. Genes: peg.5232. EC 2.5.1.49
- O3-acetyl-L-serine:thiosulfate 2-amino-2-carboxyethyltransferase (reducing, L-cysteine-forming) (rxn05733): thiosulfate + O-acetyl-L-serine + Thioredoxin <=> acetate + sulfite + trdox + L-cysteine [cytoplasm]. Genes: peg.64 or peg.1678. EC 2.5.1.47, 2.5.1.49
- 2-methyl-4-amino-5-hydroxymethylpyrimidine-diphosphate:4-methyl-5-(2-phosphoethyl)-thiazole 2-methyl-4-aminopyridine-5-methenyltransferase (rxn02305): 4-amino-2-methyl-5-(diphosphooxymethyl)pyrimidine + H(+) + 4-methyl-5-(2-phosphooxyethyl)-thiazole <=> diphosphate + thiamine phosphate [cytoplasm]. Genes: peg.349 or peg.682. EC 2.5.1.3
- S-adenosylmethioninamine:putrescine 3-aminopropyltransferase (rxn01406): S-methyl-5'-thioadenosine + spermidine + H(+) <=> S-adenosyl 3-(methylsulfanyl)propylamine + putrescine [cytoplasm]. Genes: peg.5041 or peg.5198. EC 2.5.1.16
- (2E,6E)-farnesyl-diphosphate:isopentenyl-diphosphate cistransferase (adding 8 isopentenyl units) (rxn04308): (2Z,6E,10E)-geranylgeranyl diphosphate + 7 isopentenyl diphosphate => 7 diphosphate + di-trans,octa-cis-undecaprenyl diphosphate [cytoplasm]. Genes: peg.3632. EC 2.5.1.31
- all-trans-octaprenyl-diphosphate:4-hydroxybenzoate 3-octaprenyltransferase (rxn03893): all-trans-octaprenyl diphosphate + 4-hydroxybenzoate => diphosphate + 4-hydroxy-3-(all-trans-octaprenyl)benzoate [cytoplasm]. EC 2.5.1.39
- glycerone phosphate:iminosuccinate alkyltransferase (cyclizing) (rxn02988): Iminoaspartate + dihydroxyacetone phosphate => H(+) + quinolinate + phosphate + 2 H2O [cytoplasm]. Genes: peg.4303. EC 2.5.1.72
- Heme O synthase, mitochondrial (rxn08707): diphosphate + Fe(II)-heme o <=> (2E,6E)-farnesyl diphosphate + heme b + 2 H(+) + H2O [cytoplasm]. Genes: peg.3821. EC 2.5.1.141
- ATP:cob(I)alamin Co-beta-adenosyltransferase (rxn08194): adenosylcob(III)alamin + triphosphate <=> Cbl + ATP + H(+) [cytoplasm]. Genes: peg.1379. EC 2.5.1.17
- Phosphoenolpyruvate:UDP-N-acetyl-D-glucosamine 1-carboxyvinyl-transferase (rxn00461): UDP-N-acetyl-alpha-D-glucosamine + phosphoenolpyruvate <=> UDP-N-acetyl-3-O-(1-carboxyvinyl)-alpha-D-glucosamine + phosphate [cytoplasm]. Genes: peg.5115 or peg.5163. EC 2.5.1.7
- ATP:cob(I)yrinic acid-a,c-diamide Cobeta-adenosyltransferase (rxn03535): ATP + Cob(I)yrinate diamide + H(+) <=> adenosylcob(III)yrinate a,c-diamide + triphosphate [cytoplasm]. Genes: peg.1379. EC 2.5.1.17
- trans,trans-Farnesyl-diphosphate:isopentenyl-diphosphate farnesyltranstransferase (rxn01486): (2E,6E)-farnesyl diphosphate + isopentenyl diphosphate => diphosphate + (2E,6E,10E)-geranylgeranyl diphosphate [cytoplasm]. Genes: peg.1412 and peg.1414. EC 2.5.1.29
- ATP:L-methionine S-adenosyltransferase (rxn00126): ATP + L-methionine + H2O => diphosphate + S-adenosyl-L-methionine + phosphate [cytoplasm]. Genes: peg.4639. EC 2.5.1.6
- ATP:cobinamide Cobeta-adenosyltransferase (rxn05029): adenosylcob(III)inamide + triphosphate <=> ATP + Cobinamide + H(+) [cytoplasm]. Genes: peg.1379. EC 2.5.1.17
- 5-amino-6-(D-ribitylamino)uracil butanedionetransferase (rxn03080): 6,7-dimethyl-8-(1-D-ribityl)lumazine + H(+) + phosphate + 2 H2O <=> 1-deoxy-L-glycero-tetrulose 4-phosphate + 4--1-D-Ribitylamino-5-aminouracil [cytoplasm]. Genes: peg.3995. EC 2.5.1.78
- Geranyl-diphosphate:isopentenyl-diphosphate geranyltrans-transferase (rxn01466): (2E)-geranyl diphosphate + isopentenyl diphosphate => diphosphate + (2E,6E)-farnesyl diphosphate [cytoplasm]. Genes: peg.4058. EC 2.5.1.10
- Farnesyl diphosphate:Isopentenyl diphosphate farnesyl cistransferase (rxn03843): (2E,6E)-farnesyl diphosphate + isopentenyl diphosphate => (2Z,6E,10E)-geranylgeranyl diphosphate + diphosphate [cytoplasm]. Genes: peg.3632. EC 2.5.1, 2.5.1.-
- 6,7-Dimethyl-8-(1-D-ribityl)lumazine:6,7-dimethyl-8-(1-D-ribityl)lumazine 2,3-butanediyltransferase (rxn00048): 2 6,7-dimethyl-8-(1-D-ribityl)lumazine + H(+) => 4--1-D-Ribitylamino-5-aminouracil + riboflavin [cytoplasm]. Genes: peg.3993. EC 2.5.1.9
- 1,4-dihydroxy-2-naphthoate octaprenyltransferase (rxn08333): all-trans-octaprenyl diphosphate + H(+) + 1,4-dihydroxy-2-naphthoate => diphosphate + CO2 + 2-demethylmenaquinol-8 [cytoplasm]. Genes: peg.4727. EC 2.5.1.74
- O3-acetyl-L-serine:hydrogen-sulfide 2-amino-2-carboxyethyltransferase (rxn00649): hydrogen sulfide + O-acetyl-L-serine => acetate + L-cysteine [cytoplasm]. Genes: peg.64 or peg.1678. EC 2.5.1.47
- Phosphoenolpyruvate:D-erythrose-4-phosphate C-(1-carboxyvinyl)transferase (phosphate hydrolysing, 2-carboxy-2-oxoethyl-forming) (rxn01332): D-erythrose 4-phosphate + phosphoenolpyruvate + H2O => 7-phospho-2-dehydro-3-deoxy-D-arabino-heptonate + phosphate [cytoplasm]. Genes: peg.2721. EC 2.5.1.54
- GPPSYN-RXN (rxn01213): dimethylallyl diphosphate + isopentenyl diphosphate => (2E)-geranyl diphosphate + diphosphate [cytoplasm]. Genes: peg.4058. EC 2.5.1.10, 2.5.1.1, 2.5.1.29
